DTDP-L-rhamnose biosynthesis in Terriglobus roseus DSM 18391

Class: Carbohydrate biosynthesis. Proteins placed by automatic annotation (unreviewed entries).

Member: dTDP-4-dehydrorhamnose 3,5-epimerase (EC 5.1.3.13). Genes: Terro_1044 (I3ZDP7)
  dTDP-4-dehydro-6-deoxy-alpha-D-glucose = dTDP-4-dehydro-beta-L-rhamnose [RHEA:16969]
Member: dTDP-4-dehydrorhamnose reductase (EC 1.1.1.133). Genes: Terro_0685 (I3ZCQ4)
  dTDP-beta-L-rhamnose + NADP(+) = dTDP-4-dehydro-beta-L-rhamnose + NADPH + H(+) [RHEA:21796]
